Pathway: mTOR signaling pathway - Nipponia nippon (crested ibis)
KEGG pathway nni04150
Organism: Nipponia nippon (crested ibis) (Eukaryotes > Animals > Birds > other Neoaves)
Projected from a reference pathway through KEGG orthologs, so not all of it need apply to this organism.
Class: Environmental Information Processing > Signal transduction

The mammalian (mechanistic) target of rapamycin (mTOR) is a highly conserved serine/threonine protein kinase, which exists in two complexes termed mTOR complex 1 (mTORC1) and 2 (mTORC2). mTORC1 contains mTOR, Raptor, PRAS40, Deptor, mLST8, Tel2 and Tti1. mTORC1 is activated by the presence of growth factors, amino acids, energy status, stress and oxygen levels to regulate several biological processes, including lipid metabolism, autophagy, protein synthesis and ribosome biogenesis. On the other hand, mTORC2, which consists of mTOR, mSin1, Rictor, Protor, Deptor, mLST8, Tel2 and Tti1, responds to growth factors and controls cytoskeletal organization, metabolism and survival.

Genes:
SLC7A5 (104023651): large neutral amino acids transporter small subunit 1 [K13780]
SLC38A9 (104013732): LOW QUALITY PROTEIN: putative sodium-coupled neutral amino acid transporter 9 [K14995]
ATP6V1A (104008620): V-type proton ATPase catalytic subunit [K02145; EC 7.1.2.2]
104014444: V-type proton ATPase catalytic subunit A-like [K02145; EC 7.1.2.2]
ATP6V1B2 (104016011): V-type proton ATPase subunit B, brain isoform [K02147]
ATP6V1B1 (104020958): V-type proton ATPase subunit B, kidney isoform [K02147]
ATP6V1C2 (104013011): V-type proton ATPase subunit [K02148]

Compounds on the reference map, across all species:
AMP; L-Arginine; L-Leucine; Phosphatidylinositol-3,4,5-trisphosphate

Related pathways:
Glycerolipid metabolism; MAPK signaling pathway; Autophagy - animal; Regulation of actin cytoskeleton; Insulin signaling pathway
